Menaquinone biosynthesis in Sulfurihydrogenibium yellowstonense SS-5

Class: Quinol/quinone metabolism. Proteins placed by automatic annotation (unreviewed entries).

Member: aminodeoxyfutalosine synthase (EC 2.5.1.120). Genes: mqnE (SULYE_0069, C4FHP1)
  3-[(1-carboxyvinyl)-oxy]benzoate + S-adenosyl-L-methionine + H2O = 6-amino-6-deoxyfutalosine + hydrogencarbonate + L-methionine + H(+) [RHEA:33075]
Member: cyclic dehypoxanthinyl futalosine synthase (EC 1.21.98.1). Genes: mqnC (SULYE_0135, C4FHV6)
  dehypoxanthine futalosine + S-adenosyl-L-methionine = cyclic dehypoxanthinylfutalosinate + 5'-deoxyadenosine + L-methionine + H(+) [RHEA:33083]
Member: chorismate dehydratase (EC 4.2.1.151). Genes: mqnA (SULYE_1023, C4FKC3)
  chorismate = 3-[(1-carboxyvinyl)-oxy]benzoate + H2O [RHEA:40051]
Other members. Genes: SULYE_0644 (C4FJA2), SULYE_1626 (C4FM23)
